Organism: Methylotenera versatilis 301. Proteins placed by automatic annotation (unreviewed entries).

Sub-pathway: glycolate from 2-phosphoglycolate
Step 1 of 1: phosphoglycolate phosphatase (EC 3.1.3.18). Genes: gph (M301_2581, D7DND7)
  2-phosphoglycolate + H2O = glycolate + phosphate [RHEA:14369]

Pathway: glycolate biosynthesis (organic acid metabolism) in Methylotenera versatilis 301.
